Cellular respiration > oxidative phosphorylation > ATP synthase complex > peripheral MF1 subcomplex > subunit delta_
Panicum hallii, MapMan bin assignment (PLAZA 5.0)

Identifier: 2.4.6.2.5
Parent bin: Cellular respiration > oxidative phosphorylation > ATP synthase complex > peripheral MF1 subcomplex

Genes assigned to this bin (1):
- Pahal.2G380300
